Carotenoid biosynthesis - Haloterrigena alkaliphila
KEGG pathway hakz00906
Organism: Haloterrigena alkaliphila (Prokaryotes > Archaea > Methanobacteriota > Haloterrigena)
Genes are placed on KEGG's reference pathway by orthology. The organism may not use every step.
Class: Metabolism > Metabolism of terpenoids and polyketides

Bacterioruberin biosynthesis, archaea, lycopene => bacterioruberin (module M01041, complete in this genome)
1) Lycopene => Dihydroisopentenyldehydrorhodopin. Dimethylallyl diphosphate + Lycopene + H2O <=> Dihydroisopentenyldehydrorhodopin + Diphosphate (R12285, EC 2.5.1.150). Catalysed by lycopene elongase/hydratase (dihydrobisanhydrobacterioruberin-forming): J0X25_02310.
2) Dihydroisopentenyldehydrorhodopin => Isopentenyldehydrorhodopin. Dihydroisopentenyldehydrorhodopin + Acceptor <=> Isopentenyldehydrorhodopin + Reduced acceptor (R12708, EC 1.3.99.37). Catalysed by 1-hydroxy-2-isopentenylcarotenoid 3,4-desaturase: crtI (J0X25_02315).
3) Isopentenyldehydrorhodopin => Dihydrobisanhydrobacterioruberin. Dimethylallyl diphosphate + Isopentenyldehydrorhodopin + H2O <=> Dihydrobisanhydrobacterioruberin + Diphosphate (R12286, EC 2.5.1.150). Catalysed by lycopene elongase/hydratase (dihydrobisanhydrobacterioruberin-forming): J0X25_02310.
4) Dihydrobisanhydrobacterioruberin => Bisanhydrobacterioruberin. Dihydrobisanhydrobacterioruberin + Acceptor <=> Bisanhydrobacterioruberin + Reduced acceptor (R12709, EC 1.3.99.37). Catalysed by 1-hydroxy-2-isopentenylcarotenoid 3,4-desaturase: crtI.
5) Bisanhydrobacterioruberin => Monoanhydrobacterioruberin. Monoanhydrobacterioruberin <=> Bisanhydrobacterioruberin + H2O (R12712, EC 4.2.1.161). Catalysed by bisanhydrobacterioruberin hydratase: J0X25_02305.
6) Monoanhydrobacterioruberin => Bacterioruberin. Bacterioruberin <=> Monoanhydrobacterioruberin + H2O (R12711, EC 4.2.1.161). Catalysed by bisanhydrobacterioruberin hydratase: J0X25_02305.

Further reactions
Geranylgeranyl diphosphate => Prephytoene diphosphate. 2 Geranylgeranyl diphosphate <=> Diphosphate + Prephytoene diphosphate (R02065, EC 2.5.1.32). Catalysed by 15-cis-phytoene synthase: J0X25_02290.
Prephytoene diphosphate => 15-cis-Phytoene. Prephytoene diphosphate <=> Diphosphate + 15-cis-Phytoene (R04218, EC 2.5.1.32). Catalysed by 15-cis-phytoene synthase: J0X25_02290.
Prephytoene diphosphate => 15-cis-Phytoene. Prephytoene diphosphate <=> all-trans-Phytoene + Diphosphate (R07270, EC 2.5.1.32). Catalysed by 15-cis-phytoene synthase: J0X25_02290.

Modules complete in this genome
Bacterioruberin biosynthesis, archaea, lycopene => bacterioruberin (M01041)
